Pyrimidine synthesis in Halomonas campaniensis LS21
Subsystem of AGORA2 Halomonas campaniensis LS21, a genome-scale metabolic model of Halomonas campaniensis LS21, version 2.01. It holds 9 reactions and 15 genes.
Reactions are grouped by the subsystem they have in other AGORA2 strains.

reaction | equation | compartment | EC | gene rule | PMID
Carbamoyl-Phosphate Synthase (Glutamine-Hydrolysing) | 2 ATP + L-glutamine + Water + Bicarbonate -> 2 ADP + Carbamoyl phosphate + L-glutamate + 2 proton + hydrogenphosphate | cytoplasm | 6.3.5.5 | FF32_RS07695 and FF32_RS07690 | -
aspartate carbamoyltransferase | L-aspartate + Carbamoyl phosphate -> N-Carbamoyl-L-aspartate + proton + hydrogenphosphate | cytoplasm | 2.1.3.2 | FF32_RS06290 | -
Dihydroorotase | (S)-dihydroorotate + Water <-> N-Carbamoyl-L-aspartate + proton | cytoplasm | 3.5.2.3 | FF32_RS15045 | -
CTP Synthase (Glutamine) | ATP + L-glutamine + Water + UTP -> ADP + CTP + L-glutamate + 2 proton + hydrogenphosphate | cytoplasm | 6.3.4.2 | FF32_RS09415 | -
dihydoorotic acid dehydrogenase (quinone8) | (S)-dihydroorotate + Ubiquinone-8 -> Orotate + Ubiquinol-8 | cytoplasm | 1.3.5.2 | FF32_RS11185 | -
Orotidine-5-phosphate pyrophosphate phosphoribosyltransferase | Orotate + 5-Phospho-alpha-D-ribose 1-diphosphate -> Orotidine 5-phosphate + Diphosphate | cytoplasm | 2.4.2.10 | FF32_RS05855 | -
Orotidine-5-Phosphate Decarboxylase | proton + Orotidine 5-phosphate -> Carbon dioxide + UMP | cytoplasm | 4.1.1.23 | FF32_RS11790 | -
dihydroorotic acid (menaquinone-8) | (S)-dihydroorotate + Menaquinone 8 -> Menaquinol 8 + Orotate | cytoplasm | 1.3.5.2 | FF32_RS11185 | -
yUMP synthetase | alpha-D-Ribose 5-phosphate + uracil <-> Water + Pseudouridine 5-phosphate | cytoplasm | 4.2.1.70 | (FF32_RS07770 and FF32_RS13610) or (FF32_RS11115 and FF32_RS14285 and FF32_RS02965 and unknown gene and FF32_RS16855 and FF32_RS02385) | -